A KEGG organism pathway
Organism: Cellulomonas dongxiuzhuiae (Prokaryotes > Bacteria > Actinomycetota > Cellulomonas)
The steps and any description are KEGG's general ones. This genome's genes are matched to them by orthology.
Only part of this genome's gene assignments is listed here.

## Genes
- bsh (KKR89_01625): choloylglycine hydrolase [K01442; EC 3.5.1.24]
- KKR89_09550: AMP-binding protein [K15868; EC 6.2.1.7]

This pathway is Secondary bile acid biosynthesis - Cellulomonas dongxiuzhuiae.
KEGG pathway cdon00121
Class: Metabolism > Lipid metabolism
